# Homologous recombination - Aminobacter sp. MSH1
KEGG pathway amih03440
Organism: Aminobacter sp. MSH1 (Prokaryotes > Bacteria > Alphaproteobacteria > Aminobacter)
Projected from a reference pathway through KEGG orthologs, so not all of it need apply to this organism.
Class: Genetic Information Processing > Replication and repair

Homologous recombination (HR) is essential for the accurate repair of DNA double-strand breaks (DSBs), potentially lethal lesions. HR takes place in the late S-G2 phase of the cell cycle and involves the generation of a single-stranded region of DNA, followed by strand invasion, formation of a Holliday junction, DNA synthesis using the intact strand as a template, branch migration and resolution. It is investigated that RecA/Rad51 family proteins play a central role. The breast cancer susceptibility protein Brca2 and the RecQ helicase BLM (Bloom syndrome mutated) are tumor suppressors that maintain genome integrity, at least in part, through HR.

Genes
- pnp (CO731_00016): Polyribonucleotide nucleotidyltransferase [K00962; EC 2.7.7.8]
- ruvC (CO731_01372): Crossover junction endodeoxyribonuclease RuvC [K01159; EC 3.1.21.10]
- dnaC_1 (CO731_00851): Replicative DNA helicase [K02314; EC 5.6.2.3]
- dnaC_2 (CO731_04217): Replicative DNA helicase [K02314; EC 5.6.2.3]
- dnaG (CO731_02542): DNA primase [K02316; EC 2.7.7.101]
- polA (CO731_00251): DNA polymerase I [K02335; EC 2.7.7.7]
- dnaE1 (CO731_03657): DNA polymerase III subunit alpha [K02337; EC 2.7.7.7]
- dnaN (CO731_00002): DNA polymerase III subunit beta [K02338; EC 2.7.7.7]
- CO731_04195: DNA polymerase III subunit chi [K02339; EC 2.7.7.7]
- CO731_00939: DNA polymerase III subunit delta [K02340; EC 2.7.7.7]
- dnaX_1 (CO731_03513): DNA polymerase III subunit gamma\/tau [K02341; EC 2.7.7.7]
- dnaQ (CO731_00925): DNA polymerase III subunit epsilon [K02342; EC 2.7.7.7]
- polC_1 (CO731_02801): DNA polymerase III PolC-type [K02342; EC 2.7.7.7]
- polC_2 (CO731_04655): DNA polymerase III PolC-type [K02342; EC 2.7.7.7]
- dnaX_2 (CO731_05238): DNA polymerase III subunit tau [K02343; EC 2.7.7.7]
- ssb_1 (CO731_03419): single-strand DNA-binding protein [K03111]
- ssb_2 (CO731_04895): single-strand DNA-binding protein [K03111]
- ssb_3 (CO731_05675): single-strand DNA-binding protein [K03111]
- topB (CO731_05649): DNA topoisomerase 3 [K03169; EC 5.6.2.1]
- ruvA (CO731_01368): holliday junction DNA helicase RuvA [K03550]
- ruvB (CO731_01365): Holliday junction ATP-dependent DNA helicase RuvB [K03551; EC 5.6.2.4]
- recA (CO731_03871): recombination protein RecA [K03553]
- recF (CO731_00003): DNA replication and repair protein RecF [K03629]
- recN (CO731_02799): DNA repair protein RecN (Recombination protein N) [K03631]
- recQ (CO731_01249): ATP-dependent DNA helicase RecQ [K03654; EC 5.6.2.4]
- recG (CO731_03453): ATP-dependent DNA helicase RecG [K03655; EC 5.6.2.4]
- uvrD (CO731_02813): DNA helicase II [K03657; EC 5.6.2.4]
- pcrA (CO731_04657): ATP-dependent DNA helicase PcrA [K03657; EC 5.6.2.4]
- priA (CO731_01209): Primosomal protein N' [K04066; EC 5.6.2.4]
- recR (CO731_05234): recombination protein RecR [K06187]
- recJ (CO731_03684): single-stranded-DNA-specific exonuclease [K07462; EC 3.1.-.-]
- addA_1 (CO731_00891): ATP-dependent helicase\/nuclease subunit A [K16898; EC 5.6.2.4, 3.1.-.-]
- CO731_00892: double-strand break repair protein AddB [K16899; EC 5.6.2.4, 3.1.-.-]
